RNA processing > organelle machinery > ribonuclease activities > endoribonuclease (MNU)
Tarenaya hassleriana, MapMan bin assignment (PLAZA 5.0)

Identifier: 16.11.1.7
Parent bin: RNA processing > organelle machinery > ribonuclease activities

Genes assigned to this bin (2):
- THA.LOC104799402
- THA.LOC104818467
